Chorismate biosynthesis in Aspergillus alliaceus

Class: Metabolic intermediate biosynthesis. Proteins placed by automatic annotation (unreviewed entries).

Sub-pathway: chorismate from D-erythrose 4-phosphate and phosphoenolpyruvate
Step 1 of 7: 3-deoxy-7-phosphoheptulonate synthase (EC 2.5.1.54). Genes: ETB97_007229 (A0A5N7CD61), ETB97_002842 (A0A8H6E4S2)
  D-erythrose 4-phosphate + phosphoenolpyruvate + H2O = 7-phospho-2-dehydro-3-deoxy-D-arabino-heptonate + phosphate [RHEA:14717]
Step 6 of 7: 3-phosphoshikimate 1-carboxyvinyltransferase (EC 2.5.1.19); 3-dehydroquinate synthase (EC 4.2.3.4); 3-dehydroquinate dehydratase (EC 4.2.1.10); shikimate dehydrogenase (NADP(+)) (EC 1.1.1.25); shikimate kinase (EC 2.7.1.71). Genes: ARO1 (ETB97_001610, A0A8H6E6M7)
  3-phosphoshikimate + phosphoenolpyruvate = 5-O-(1-carboxyvinyl)-3-phosphoshikimate + phosphate [RHEA:21256]
  7-phospho-2-dehydro-3-deoxy-D-arabino-heptonate = 3-dehydroquinate + phosphate [RHEA:21968]
  3-dehydroquinate = 3-dehydroshikimate + H2O [RHEA:21096]
  shikimate + NADP(+) = 3-dehydroshikimate + NADPH + H(+) [RHEA:17737]
  shikimate + ATP = 3-phosphoshikimate + ADP + H(+) [RHEA:13121]
Step 7 of 7: chorismate synthase (EC 4.2.3.5). Genes: ETB97_003012 (A0A5N6FL67)
  5-O-(1-carboxyvinyl)-3-phosphoshikimate = chorismate + phosphate [RHEA:21020]
